A KEGG organism pathway
Organism: Haliangium ochraceum (Prokaryotes > Bacteria > Myxococcota > Haliangium)
Genes are placed on KEGG's reference pathway by orthology. The organism may not use every step.

Reaction sequence 1:
1. L-Glutamate => L-Glutamyl 5-phosphate. ATP + L-Glutamate <=> ADP + L-Glutamyl 5-phosphate (R00239, EC 2.7.2.11). Catalysed by glutamate 5-kinase: Hoch_0430.
2. L-Glutamyl 5-phosphate => L-Glutamate 5-semialdehyde. L-Glutamate 5-semialdehyde + Orthophosphate + NADP+ <=> L-Glutamyl 5-phosphate + NADPH + H+ (R03313, EC 1.2.1.41). Catalysed by glutamate-5-semialdehyde dehydrogenase: Hoch_0431.
3. L-Glutamate 5-semialdehyde <=> (S)-1-Pyrroline-5-carboxylate. L-Glutamate 5-semialdehyde <=> (S)-1-Pyrroline-5-carboxylate + H2O (R03314). Non-enzymatic.
4. (S)-1-Pyrroline-5-carboxylate <=> L-Proline. L-Proline + NADP+ <=> (S)-1-Pyrroline-5-carboxylate + NADPH + H+ (R01251, EC 1.5.1.2). Catalysed by pyrroline-5-carboxylate reductase: Hoch_4718.

Reaction sequence 2:
1. L-Proline => (S)-1-Pyrroline-5-carboxylate. L-Proline + Quinone <=> (S)-1-Pyrroline-5-carboxylate + Hydroquinone (R01253, EC 1.5.5.2). Catalysed by RHH-type transcriptional regulator, proline utilization regulon repressor / proline dehydrogenase / delta 1-pyrroline-5-carboxylate dehydrogenase: Hoch_4556.
2. (S)-1-Pyrroline-5-carboxylate <=> L-Glutamate 5-semialdehyde. L-Glutamate 5-semialdehyde <=> (S)-1-Pyrroline-5-carboxylate + H2O (R03314). Non-enzymatic.
3. L-Glutamate 5-semialdehyde => L-Glutamate. L-Glutamate 5-semialdehyde + NADP+ + H2O <=> L-Glutamate + NADPH + H+ (R13148, EC 1.2.1.88). Catalysed by 1-pyrroline-5-carboxylate dehydrogenase: Hoch_0264; RHH-type transcriptional regulator, proline utilization regulon repressor / proline dehydrogenase / delta 1-pyrroline-5-carboxylate dehydrogenase: Hoch_4556.

Reaction sequence 3 (genes listed for only part of it):
1. L-Arginine => Agmatine. L-Arginine <=> Agmatine + CO2 (R00566, EC 4.1.1.19). Catalysed by arginine decarboxylase: Hoch_0026.
2. Agmatine => Putrescine. Reaction R01157. No gene is listed for this step.
3. New starting compound: S-Adenosyl-L-methionine => S-Adenosylmethioninamine. S-Adenosyl-L-methionine + H+ <=> S-Adenosylmethioninamine + CO2 (R00178, EC 4.1.1.50). Catalysed by S-adenosylmethionine decarboxylase: Hoch_4704.
4. S-Adenosylmethioninamine + Putrescine => Spermidine. S-Adenosylmethioninamine + Putrescine <=> 5'-Methylthioadenosine + Spermidine (R01920, EC 2.5.1.16). Catalysed by spermidine synthase: Hoch_2743, Hoch_4705.

Reaction sequence 4 (genes listed for only part of it):
1. L-Arginine => L-Ornithine. L-Arginine + H2O <=> L-Ornithine + Urea (R00551, EC 3.5.3.1). Catalysed by arginase: Hoch_5460. Alternatively: L-Arginine + 2 H2O <=> L-Ornithine + CO2 + 2 Ammonia (R13308, EC 3.5.3.27). Catalysed by arginine dihydrolase: Hoch_5166.
2. L-Ornithine => Putrescine. Reaction R00670. No gene is listed for this step.

Further reactions:
* L-Arginine => N2-Succinyl-L-arginine. Succinyl-CoA + L-Arginine <=> CoA + N2-Succinyl-L-arginine (R00832, EC 2.3.1.109). Catalysed by arginine N-succinyltransferase: Hoch_4839.
* N-Acetylputrescine => N4-Acetylaminobutanal. N-Acetylputrescine + H2O + Oxygen <=> N4-Acetylaminobutanal + Ammonia + Hydrogen peroxide (R04025, EC 1.4.3.4). Catalysed by monoamine oxidase: Hoch_5789.
* (S)-1-Pyrroline-5-carboxylate <=> L-Proline. L-Proline + NAD+ <=> (S)-1-Pyrroline-5-carboxylate + NADH + H+ (R01248, EC 1.5.1.2). Catalysed by pyrroline-5-carboxylate reductase: Hoch_4718.
* 4-Guanidinobutanamide => 4-Guanidinobutanoate. 4-Guanidinobutanamide + H2O <=> 4-Guanidinobutanoate + Ammonia (R03180, EC 3.5.1.4). Catalysed by amidase: Hoch_0088, Hoch_1943.
* Agmatine => N-Carbamoylputrescine. Agmatine + H2O <=> N-Carbamoylputrescine + Ammonia (R01416, EC 3.5.3.12). Catalysed by agmatine deiminase: Hoch_6353.
* N-Carbamoylputrescine => Putrescine. N-Carbamoylputrescine + H2O <=> Putrescine + CO2 + Ammonia (R01152, EC 3.5.1.53). Catalysed by N-carbamoylputrescine amidase: Hoch_6352.
* Agmatine => N1-[(S)-3-amino-3-carboxypropyl]agmatine. N1-[(S)-3-amino-3-carboxypropyl]agmatine + NADP+ + H2O <=> Agmatine + L-Aspartate 4-semialdehyde + NADPH + H+ (R13291, EC 1.5.1.55). Catalysed by carboxyaminopropylagmatine dehydrogenase: Hoch_6504.
* N1-[(S)-3-amino-3-carboxypropyl]agmatine => N1-(3-Aminopropyl)agmatine. N1-[(S)-3-amino-3-carboxypropyl]agmatine <=> N1-(3-Aminopropyl)agmatine + CO2 (R13284, EC 4.1.1.127). Catalysed by carboxyaminopropylagmatine decarboxylase: Hoch_6505.
* Creatinine <=> Creatine. Creatinine + H2O <=> Creatine (R01884, EC 3.5.2.10). Catalysed by creatinine amidohydrolase: Hoch_3977, Hoch_5093.
* L-Glutamate 5-semialdehyde => L-Glutamate. L-Glutamate 5-semialdehyde + NAD+ + H2O <=> L-Glutamate + NADH + H+ (R00245, EC 1.2.1.88). Catalysed by 1-pyrroline-5-carboxylate dehydrogenase: Hoch_0264; RHH-type transcriptional regulator, proline utilization regulon repressor / proline dehydrogenase / delta 1-pyrroline-5-carboxylate dehydrogenase: Hoch_4556.
* (S)-1-Pyrroline-5-carboxylate => L-Glutamate. (S)-1-Pyrroline-5-carboxylate + NAD+ + 2 H2O <=> L-Glutamate + NADH + H+ (R00707, EC 1.2.1.88). Catalysed by 1-pyrroline-5-carboxylate dehydrogenase: Hoch_0264; RHH-type transcriptional regulator, proline utilization regulon repressor / proline dehydrogenase / delta 1-pyrroline-5-carboxylate dehydrogenase: Hoch_4556.
* L-1-Pyrroline-3-hydroxy-5-carboxylate => Hydroxyproline. Hydroxyproline + NAD+ <=> L-1-Pyrroline-3-hydroxy-5-carboxylate + NADH + H+ (R03291, EC 1.5.1.2). Catalysed by pyrroline-5-carboxylate reductase: Hoch_4718.
* L-1-Pyrroline-3-hydroxy-5-carboxylate => Hydroxyproline. Hydroxyproline + NADP+ <=> L-1-Pyrroline-3-hydroxy-5-carboxylate + NADPH + H+ (R03293, EC 1.5.1.2). Catalysed by pyrroline-5-carboxylate reductase: Hoch_4718.
* L-4-Hydroxyglutamate semialdehyde => L-erythro-4-Hydroxyglutamate. L-erythro-4-Hydroxyglutamate + NADH + H+ <=> L-4-Hydroxyglutamate semialdehyde + NAD+ + H2O (R05051, EC 1.2.1.88). Catalysed by 1-pyrroline-5-carboxylate dehydrogenase: Hoch_0264; RHH-type transcriptional regulator, proline utilization regulon repressor / proline dehydrogenase / delta 1-pyrroline-5-carboxylate dehydrogenase: Hoch_4556.
* L-erythro-4-Hydroxyglutamate => (4R)-4-Hydroxy-2-oxoglutarate. L-erythro-4-Hydroxyglutamate + 2-Oxoglutarate <=> (4R)-4-Hydroxy-2-oxoglutarate + L-Glutamate (R05052, EC 2.6.1.1). Catalysed by aspartate aminotransferase: Hoch_4968; aspartate aminotransferase: Hoch_5530.
* L-1-Pyrroline-3-hydroxy-5-carboxylate => L-erythro-4-Hydroxyglutamate. L-1-Pyrroline-3-hydroxy-5-carboxylate + NAD+ + 2 H2O <=> L-erythro-4-Hydroxyglutamate + NADH + H+ (R04444, EC 1.2.1.88). Catalysed by 1-pyrroline-5-carboxylate dehydrogenase: Hoch_0264; RHH-type transcriptional regulator, proline utilization regulon repressor / proline dehydrogenase / delta 1-pyrroline-5-carboxylate dehydrogenase: Hoch_4556.
* L-1-Pyrroline-3-hydroxy-5-carboxylate => L-erythro-4-Hydroxyglutamate. L-1-Pyrroline-3-hydroxy-5-carboxylate + NADP+ + 2 H2O <=> L-erythro-4-Hydroxyglutamate + NADPH + H+ (R04445, EC 1.2.1.88). Catalysed by 1-pyrroline-5-carboxylate dehydrogenase: Hoch_0264; RHH-type transcriptional regulator, proline utilization regulon repressor / proline dehydrogenase / delta 1-pyrroline-5-carboxylate dehydrogenase: Hoch_4556.

The pathway described above: Arginine and proline metabolism - Haliangium ochraceum
KEGG pathway hoh00330
Class: Metabolism > Amino acid metabolism

Modules complete in this genome:
* Proline biosynthesis, glutamate => proline (M00015)
* Proline degradation, proline => glutamate (M00970)
